Glutathione metabolism in Hyphomicrobium nitrativorans NL23

Class: Sulfur metabolism. Proteins placed by automatic annotation (unreviewed entries).

Member: glutathione gamma-glutamate hydrolase (EC 3.4.19.13); gamma-glutamyltransferase (EC 2.3.2.2). Genes: W911_07505 (V5SBI3)
  glutathione + H2O = L-cysteinylglycine + L-glutamate [RHEA:28807]
  an S-substituted glutathione + H2O = an S-substituted L-cysteinylglycine + L-glutamate [RHEA:59468]
  an N-terminal (5-L-glutamyl)-[peptide] + an alpha-amino acid = 5-L-glutamyl amino acid + an N-terminal L-alpha-aminoacyl-[peptide] [RHEA:23904]
